One subsystem of Psychrobacter_glaciei_S33_bc28_testmultiplegenomes (TheMEMOLab/SalmonMicrobialGenomeAtlas_SMGA), a genome-scale metabolic model of Psychrobacter glaciei: 10 reactions and 6 genes.
The model file names no subsystems; reactions are grouped by the subsystem or pathway that their identifiers have in BiGG, VMH, KEGG or MetaCyc, so a group may be only a fragment of its pathway.

- CTP + 2-C-methyl-D-erythritol 4-phosphate -> Diphosphate + 4-(cytidine 5'-diphospho)-2-C-methyl-D-erythritol in the cytosol. CTP 2 C Methyl D erythritol 4 phosphate cytidylyltransferase (EC 2.7.7.60), encoded by Psychrobacter_glaciei_S33_bc28__testmultiplegenomes.RAST.CDS.1055.
- ATP + 4-(cytidine 5'-diphospho)-2-C-methyl-D-erythritol -> H+ + ADP + 2-phospho-4-(cytidine 5'-diphospho)-2-C-methyl-D-erythritol in the cytosol. ATP 4 Cytidine 5 diphospho 2 C methyl D erythritol 2 phosphotransferase (EC 2.7.1.148), encoded by Psychrobacter_glaciei_S33_bc28__testmultiplegenomes.RAST.CDS.1983.
- 2-phospho-4-(cytidine 5'-diphospho)-2-C-methyl-D-erythritol <-> CMP + 2-C-methyl-D-erythritol 2,4-cyclodiphosphate in the cytosol. 2 Phospho 4 cytidine 5 diphospho 2 C methyl D erythritol CMP lyase cyclizing (EC 4.6.1.12), encoded by Psychrobacter_glaciei_S33_bc28__testmultiplegenomes.RAST.CDS.71.
- NADP+ + 2-C-methyl-D-erythritol 4-phosphate <-> H+ + NADPH + 1-deoxy-D-xylulose 5-phosphate in the cytosol. 1 Deoxy D xylulose 5 phosphate isomeroreductase (EC 1.1.1.267), encoded by Psychrobacter_glaciei_S33_bc28__testmultiplegenomes.RAST.CDS.971.
- H+ + NADPH + 1-hydroxy-2-methyl-2-(E)-butenyl 4-diphosphate -> H2O + NADP+ + Isopentenyl diphosphate in the cytosol. isopentenyl diphosphate NADP plus oxidoreductase (EC 1.17.1.2), encoded by Psychrobacter_glaciei_S33_bc28__testmultiplegenomes.RAST.CDS.1208.
- Dimethylallyl diphosphate + Isopentenyl diphosphate -> H+ + Diphosphate + Geranyl diphosphate in the cytosol. GPPSYN RXN (EC 2.5.1.1), encoded by unknown gene.
- Isopentenyl diphosphate + Geranyl diphosphate -> H+ + Diphosphate + Farnesyl diphosphate in the cytosol. Geranyl diphosphate isopentenyl diphosphate geranyltrans transferase (EC 2.5.1.10), encoded by Psychrobacter_glaciei_S33_bc28__testmultiplegenomes.RAST.CDS.1451.
- 4 Isopentenyl diphosphate + Farnesyl diphosphate -> 4 H+ + 4 Diphosphate + All-trans-Heptaprenyl diphosphate in the cytosol. 2E 6E farnesyl diphosphate isopentenyl diphosphate farnesyltranstransferase adding 4 isopentenyl units (EC 2.5.1.30), encoded by unknown gene.
- 7 Isopentenyl diphosphate + Trans,trans,cis-Geranylgeranyl diphosphate -> 7 H+ + 7 Diphosphate + Undecaprenyl diphosphate in the cytosol. 2E 6E farnesyl diphosphate isopentenyl diphosphate cistransferase adding 8 isopentenyl units (EC 2.5.1.31), encoded by unknown gene.
- H+ + NADH + 1-hydroxy-2-methyl-2-(E)-butenyl 4-diphosphate -> H2O + NAD+ + Dimethylallyl diphosphate in the cytosol. R08210 (EC 1.17.1.2), encoded by Psychrobacter_glaciei_S33_bc28__testmultiplegenomes.RAST.CDS.1208.

Subsystem: Terpenoid backbone biosynthesis